# Coenzyme metabolism > coenzyme A biosynthesis > dephospho-coenzyme A kinase

Organism: Chenopodium quinoa
Source: MapMan bin assignment (MapMan store resource 546)

Genes assigned to this bin (2):
- aur62022186-ra
- aur62031891-ra

Identifier: 7.4.6
Parent bin: Coenzyme metabolism > coenzyme A biosynthesis
